L-phenylalanine degradation in Bisbaumannia pacifica

Class: Amino-acid degradation. Proteins placed by automatic annotation (unreviewed entries).

Sub-pathway: acetoacetate and fumarate from L-phenylalanine
Step 1 of 6: phenylalanine 4-monooxygenase (EC 1.14.16.1). Genes: phhA (HPA02_16960, A0A510X7S2)
  (6R)-L-erythro-5,6,7,8-tetrahydrobiopterin + L-phenylalanine + O2 = (4aS,6R)-4a-hydroxy-L-erythro-5,6,7,8-tetrahydrobiopterin + L-tyrosine [RHEA:20273]
Step 4 of 6: homogentisate 1,2-dioxygenase (EC 1.13.11.5). Genes: hmgA (HPA02_19990, A0A510X8F5)
  homogentisate + O2 = 4-maleylacetoacetate + H(+) [RHEA:15449]
